# Ascorbate and aldarate metabolism - Anopheles marshallii
KEGG pathway amrs00053
Organism: Anopheles marshallii (Eukaryotes > Animals > Insects > Diptera)
Genes are placed on KEGG's reference pathway by orthology. The organism may not use every step.
Only part of this genome's gene assignments is listed here.
Class: Metabolism > Carbohydrate metabolism

Ascorbate biosynthesis, animals, glucose-1P => ascorbate (module M00129, partly present)
1) D-Glucose 1-phosphate => UDP-glucose. UTP + D-Glucose 1-phosphate <=> Diphosphate + UDP-glucose (R00289, EC 2.7.7.9). Catalysed by UTP--glucose-1-phosphate uridylyltransferase: UGP (128708609).
2) UDP-glucose => UDP-glucuronate. UDP-glucose + H2O + 2 NAD+ <=> UDP-glucuronate + 2 NADH + 2 H+ (R00286, EC 1.1.1.22). Catalysed by UDPglucose 6-dehydrogenase: sgl (128711797).
3) UDP-glucuronate <=> beta-D-Glucuronoside. UDP-glucuronate + ROH <=> UDP + beta-D-Glucuronoside (R01383, EC 2.4.1.17). Catalysed by glucuronosyltransferase: 128707001, 128718068.
4) beta-D-Glucuronoside => D-Glucuronate. H2O + beta-D-Glucuronoside <=> D-Glucuronate + Alcohol (R01478, EC 3.2.1.31). Catalysed by beta-glucuronidase: 128709803.
5) D-Glucuronate <=> L-Gulonate. L-Gulonate + NADP+ <=> D-Glucuronate + NADPH + H+ (R01481, EC 1.1.1.2). Catalysed by alcohol dehydrogenase (NADP+): 128707968.
6) L-Gulonate <=> L-Gulono-1,4-lactone. Reaction R02933.
7) L-Gulono-1,4-lactone => Ascorbate. Reaction R03184 then R00647 or R10053.

Further reactions
  myo-Inositol => D-Glucuronate. myo-Inositol + Oxygen <=> D-Glucuronate + H2O (R01184, EC 1.13.99.1). Catalysed by inositol oxygenase: 128707042.
  UDP-glucuronate => D-Glucuronate. UDP-glucuronate + H2O <=> UDP + D-Glucuronate (R08615, EC 2.4.1.17). Catalysed by glucuronosyltransferase: 128707001, 128718068.
  D-Glucuronolactone <=> D-Glucarate. D-Glucuronolactone + NAD+ + 2 H2O <=> D-Glucarate + NADH + H+ (R02957, EC 1.2.1.3). Catalysed by aldehyde dehydrogenase (NAD+): 128709348, 128715471; aldehyde dehydrogenase family 7 member A1: Aldh7A1 (128707463).
  2,5-Dioxopentanoate <=> 2-Oxoglutarate. 2,5-Dioxopentanoate + NADP+ + H2O <=> 2-Oxoglutarate + NADPH + H+ (R00264, EC 1.2.1.3). Catalysed by aldehyde dehydrogenase (NAD+): 128709348, 128715471.
